Organism: Scytonema hofmannii PCC 7110. Proteins placed by automatic annotation (unreviewed entries).

Member: tRNA (guanine(46)-N(7))-methyltransferase (EC 2.1.1.33). Genes: trmB (WA1_28295, A0A139X5H7)
  guanosine(46) in tRNA + S-adenosyl-L-methionine = N(7)-methylguanosine(46) in tRNA + S-adenosyl-L-homocysteine [RHEA:42708]

Pathway: N(7)-methylguanine-tRNA biosynthesis (trna modification) in Scytonema hofmannii PCC 7110.
